A KEGG organism pathway
Organism: Agromyces soli (Prokaryotes > Bacteria > Actinomycetota > Agromyces)
Projected from a reference pathway through KEGG orthologs, so not all of it need apply to this organism.

Reactions:
L-Tyrosine => L-Tyrosyl-tRNA(Tyr). ATP + L-Tyrosine + tRNA(Tyr) <=> AMP + Diphosphate + L-Tyrosyl-tRNA(Tyr) (R02918, EC 6.1.1.1). Catalysed by tyrosyl-tRNA synthetase: tyrS (MTP13_15680).
L-Alanine => L-Alanyl-tRNA. ATP + L-Alanine + tRNA(Ala) <=> AMP + Diphosphate + L-Alanyl-tRNA (R03038, EC 6.1.1.7). Catalysed by alanyl-tRNA synthetase: MTP13_18155, alaS (MTP13_13470).
L-Arginine => L-Arginyl-tRNA(Arg). ATP + L-Arginine + tRNA(Arg) <=> AMP + Diphosphate + L-Arginyl-tRNA(Arg) (R03646, EC 6.1.1.19). Catalysed by arginyl-tRNA synthetase: MTP13_16720.
L-Asparaginyl-tRNA(Asn) => L-Aspartyl-tRNA(Asn). L-Asparaginyl-tRNA(Asn) + L-Glutamate + Orthophosphate + ADP <=> L-Aspartyl-tRNA(Asn) + L-Glutamine + ATP + H2O (R04212, EC 6.3.5.6). Catalysed by aspartyl-tRNA(Asn)/glutamyl-tRNA(Gln) amidotransferase subunit A: gatA (MTP13_12985); aspartyl-tRNA(Asn)/glutamyl-tRNA(Gln) amidotransferase subunit B: gatB (MTP13_12990); aspartyl-tRNA(Asn)/glutamyl-tRNA(Gln) amidotransferase subunit C: gatC (MTP13_12980).
L-Cysteine => L-Cysteinyl-tRNA(Cys). ATP + L-Cysteine + tRNA(Cys) <=> AMP + Diphosphate + L-Cysteinyl-tRNA(Cys) (R03650, EC 6.1.1.16). Catalysed by cysteinyl-tRNA synthetase: cysS (MTP13_10075).
Glutaminyl-tRNA => L-Glutamyl-tRNA(Gln). Glutaminyl-tRNA + L-Glutamate + Orthophosphate + ADP <=> L-Glutamyl-tRNA(Gln) + L-Glutamine + ATP + H2O (R03905, EC 6.3.5.7). Catalysed by aspartyl-tRNA(Asn)/glutamyl-tRNA(Gln) amidotransferase subunit A: gatA; aspartyl-tRNA(Asn)/glutamyl-tRNA(Gln) amidotransferase subunit B: gatB; aspartyl-tRNA(Asn)/glutamyl-tRNA(Gln) amidotransferase subunit C: gatC.
Glycine => Glycyl-tRNA(Gly). ATP + Glycine + tRNA(Gly) <=> AMP + Diphosphate + Glycyl-tRNA(Gly) (R03654, EC 6.1.1.14). Catalysed by glycyl-tRNA synthetase: MTP13_03970.
L-Histidine => L-Histidyl-tRNA(His). ATP + L-Histidine + tRNA(His) <=> AMP + Diphosphate + L-Histidyl-tRNA(His) (R03655, EC 6.1.1.21). Catalysed by histidyl-tRNA synthetase: hisS (MTP13_17815).
L-Isoleucine => L-Isoleucyl-tRNA(Ile). ATP + L-Isoleucine + tRNA(Ile) <=> AMP + Diphosphate + L-Isoleucyl-tRNA(Ile) (R03656, EC 6.1.1.5). Catalysed by isoleucyl-tRNA synthetase: ileS (MTP13_13885).
L-Leucine => L-Leucyl-tRNA. ATP + L-Leucine + tRNA(Leu) <=> AMP + Diphosphate + L-Leucyl-tRNA (R03657, EC 6.1.1.4). Catalysed by leucyl-tRNA synthetase: leuS (MTP13_15060).
L-Lysine => L-Lysyl-tRNA. ATP + L-Lysine + tRNA(Lys) <=> AMP + Diphosphate + L-Lysyl-tRNA (R03658, EC 6.1.1.6). Catalysed by lysyl-tRNA synthetase, class II: lysS (MTP13_08675).
L-Methionine => L-Methionyl-tRNA. ATP + L-Methionine + tRNA(Met) <=> AMP + Diphosphate + L-Methionyl-tRNA (R03659, EC 6.1.1.10). Catalysed by methionyl-tRNA synthetase: metG (MTP13_17970).
L-Methionyl-tRNA + 10-Formyltetrahydrofolate <=> Tetrahydrofolate + N-Formylmethionyl-tRNA (R03940, EC 2.1.2.9). Catalysed by methionyl-tRNA formyltransferase: fmt (MTP13_13590).
L-Phenylalanine => L-Phenylalanyl-tRNA(Phe). ATP + L-Phenylalanine + tRNA(Phe) <=> AMP + Diphosphate + L-Phenylalanyl-tRNA(Phe) (R03660, EC 6.1.1.20). Catalysed by phenylalanyl-tRNA synthetase alpha chain: pheS (MTP13_15735); phenylalanyl-tRNA synthetase beta chain: pheT (MTP13_15730).
L-Proline => L-Prolyl-tRNA(Pro). ATP + L-Proline + tRNA(Pro) <=> AMP + Diphosphate + L-Prolyl-tRNA(Pro) (R03661, EC 6.1.1.15). Catalysed by prolyl-tRNA synthetase: proS (MTP13_10370), MTP13_16425.
L-Serine => L-Seryl-tRNA(Ser). ATP + L-Serine + tRNA(Ser) <=> AMP + Diphosphate + L-Seryl-tRNA(Ser) (R03662, EC 6.1.1.11). Catalysed by seryl-tRNA synthetase: serS (MTP13_03225).
L-Threonine => L-Threonyl-tRNA(Thr). ATP + L-Threonine + tRNA(Thr) <=> AMP + Diphosphate + L-Threonyl-tRNA(Thr) (R03663, EC 6.1.1.3). Catalysed by threonyl-tRNA synthetase: thrS (MTP13_13350).
L-Tryptophan => L-Tryptophanyl-tRNA(Trp). ATP + L-Tryptophan + tRNA(Trp) <=> AMP + Diphosphate + L-Tryptophanyl-tRNA(Trp) (R03664, EC 6.1.1.2). Catalysed by tryptophanyl-tRNA synthetase: trpS (MTP13_17590).
L-Valine => L-Valyl-tRNA(Val). ATP + L-Valine + tRNA(Val) <=> AMP + Diphosphate + L-Valyl-tRNA(Val) (R03665, EC 6.1.1.9). Catalysed by valyl-tRNA synthetase: valS (MTP13_13855).
L-Glutamate => L-Glutamyl-tRNA(Glu). tRNA(Glu) + L-Glutamate + ATP <=> L-Glutamyl-tRNA(Glu) + Diphosphate + AMP (R05578, EC 6.1.1.17). Catalysed by glutamyl-tRNA synthetase: gltX (MTP13_12250).
L-Serine => L-Seryl-tRNA(Sec). ATP + L-Serine + tRNA(Sec) <=> AMP + Diphosphate + L-Seryl-tRNA(Sec) (R08218, EC 6.1.1.11). Catalysed by seryl-tRNA synthetase: serS.

Other genes on the map:
MTP13_10330: tRNA-Ala [K14218]
MTP13_04620: tRNA-Ala [K14218]
MTP13_13965: tRNA-Ala [K14218]
MTP13_02560: tRNA-Arg [K14219]
MTP13_13055: tRNA-Arg [K14219]
MTP13_16735: tRNA-Arg [K14219]
MTP13_10240: tRNA-Arg [K14219]
MTP13_14840: tRNA-Asn [K14220]
MTP13_08590: tRNA-Asp [K14221]
MTP13_13340: tRNA-Cys [K14222]
MTP13_17900: tRNA-Gln [K14223]
MTP13_12255: tRNA-Gln [K14223]
MTP13_12555: tRNA-Glu [K14224]
MTP13_08595: tRNA-Glu [K14224]
MTP13_13335: tRNA-Gly [K14225]
MTP13_13200: tRNA-Gly [K14225]
MTP13_05360: tRNA-Gly [K14225]
MTP13_13045: tRNA-His [K14226]
MTP13_04625: tRNA-Ile [K14227]
MTP13_17785: tRNA-Leu [K14228]
MTP13_04510: tRNA-Leu [K14228]
MTP13_14200: tRNA-Leu [K14228]
MTP13_11865: tRNA-Leu [K14228]
MTP13_13680: tRNA-Leu [K14228]
MTP13_12025: tRNA-Lys [K14229]
MTP13_14715: tRNA-Ile [K14230]
MTP13_02020: tRNA-Met [K14230]
MTP13_11590: tRNA-Met [K14230]
MTP13_08585: tRNA-Phe [K14231]
MTP13_15540: tRNA-Pro [K14232]
MTP13_13205: tRNA-Pro [K14232]
MTP13_10620: tRNA-Pro [K14232]
MTP13_03200: tRNA-Ser [K14233]
MTP13_08785: tRNA-Ser [K14233]
MTP13_10375: tRNA-Ser [K14233]
MTP13_03210: tRNA-Ser [K14233]
MTP13_02025: tRNA-Thr [K14234]
MTP13_10105: tRNA-Thr [K14234]
MTP13_10755: tRNA-Thr [K14234]
MTP13_01715: tRNA-Trp [K14235]
MTP13_02170: tRNA-Tyr [K14236]
MTP13_14635: tRNA-Val [K14237]
MTP13_13330: tRNA-Val [K14237]
MTP13_13345: tRNA-Val [K14237]

The pathway described above: Aminoacyl-tRNA biosynthesis - Agromyces soli
KEGG pathway asoi00970
Class: Genetic Information Processing > Translation
